One subsystem of EMBL GEMs Kordia algicida OT 1, a genome-scale metabolic model of Kordia algicida OT 1: 55 reactions and 8 genes.
The model file names no subsystems; reactions are grouped by the subsystem or pathway that their identifiers have in BiGG, VMH, KEGG or MetaCyc, so a group may be only a fragment of its pathway.

1. 2-acyl-glycerophospho-ethanolamine acyltransferase (n-C12:0)
   2-Acyl-sn-glycero-3-phosphoethanolamine (n-C12:0) + ATP + Dodecanoate (n-C12:0) => AMP + Phosphatidylethanolamine (didodecanoyl, n-C12:0) + Diphosphate  (cytosol)

2. 2-acyl-glycerophospho-ethanolamine acyltransferase (n-C14:1)
   2-Acyl-sn-glycero-3-phosphoethanolamine (n-C14:1) + ATP + Tetradecenoate (n-C14:1) => AMP + Phosphatidylethanolamine (ditetradec-7-enoyl, n-C14:1) + Diphosphate  (cytosol)

3. 2-acyl-glycerophospho-glycerol acyltransferase (n-C14:1)
   2-Acyl-sn-glycero-3-phosphoglycerol (n-C14:1) + ATP + Tetradecenoate (n-C14:1) => AMP + Phosphatidylglycerol (ditetradec-7-enoyl, n-C14:1) + Diphosphate  (cytosol)

4. Diacylglycerol kinase (n-C18:1)
   1,2-Diacyl-sn-glycerol (dioctadec-11-enoyl, n-C18:1) + ATP => ADP + H+ + 1,2-dioctadec-11-enoyl-sn-glycerol 3-phosphate  (cytosol)

5. CDP-diacylglycerol synthetase (n-C18:1), EC 2.7.7.41
   CTP + H+ + 1,2-dioctadec-11-enoyl-sn-glycerol 3-phosphate => CDP-1,2-dioctadec-11-enoylglycerol + Diphosphate  (cytosol)
   Genes: WP_007094578.1

6. Phosphatidylserine syntase (n-C18:1), EC 2.7.8.8
   CDP-1,2-dioctadec-11-enoylglycerol + L-Serine => CMP + H+ + Phosphatidylserine (dioctadec-11-enoyl, n-C18:1)  (cytosol)

7. Phosphatidylserine decarboxylase (n-C18:1), EC 4.1.1.65
   H+ + Phosphatidylserine (dioctadec-11-enoyl, n-C18:1) => CO2 + Phosphatidylethanolamine (dioctadec-11-enoyl, n-C18:1)  (cytosol)
   Genes: WP_007092922.1 or WP_007096975.1

8. Glycerophosphodiester phosphodiesterase (Glycerophosphoglycerol), EC 3.1.4.46
   Glycerophosphoglycerol + H2O => Glycerol + Glycerol 3-phosphate + H+  (cytosol)
   Genes: WP_007094869.1

9. Glycerol-3-phosphate acyltransferase (C12:0), EC 2.3.1.15
   Dodecanoyl-ACP (n-C12:0ACP) + Glycerol 3-phosphate => 1-dodecanoyl-sn-glycerol 3-phosphate + Acyl carrier protein  (cytosol)

10. 1-tetradecanoyl-sn-glycerol 3-phosphate O-acyltransferase (n-C12:0), EC 2.3.1.51
   1-dodecanoyl-sn-glycerol 3-phosphate + Dodecanoyl-ACP (n-C12:0ACP) => Acyl carrier protein + 1,2-didodecanoyl-sn-glycerol 3-phosphate  (cytosol)
   Genes: WP_007096075.1 or WP_007096152.1

11. Glycerol-3-phosphate acyltransferase (C14:0), EC 2.3.1.15
   Glycerol 3-phosphate + Myristoyl-ACP (n-C14:0ACP) => 1-tetradecanoyl-sn-glycerol 3-phosphate + Acyl carrier protein  (cytosol)

12. 1-tetradecanoyl-sn-glycerol 3-phosphate O-acyltransferase (n-C14:0), EC 2.3.1.51
   1-tetradecanoyl-sn-glycerol 3-phosphate + Myristoyl-ACP (n-C14:0ACP) => Acyl carrier protein + 1,2-ditetradecanoyl-sn-glycerol 3-phosphate  (cytosol)
   Genes: WP_007096075.1 or WP_007096152.1

13. CDP-diacylglycerol synthetase (n-C14:0), EC 2.7.7.41
   CTP + H+ + 1,2-ditetradecanoyl-sn-glycerol 3-phosphate => CDP-1,2-ditetradecanoylglycerol + Diphosphate  (cytosol)
   Genes: WP_007094578.1

14. Phosphatidylserine syntase (n-C14:0)
   CDP-1,2-ditetradecanoylglycerol + L-Serine => CMP + H+ + Phosphatidylserine (ditetradecanoyl, n-C14:0)  (cytosol)

15. Phosphatidylserine decarboxylase (n-C14:0)
   H+ + Phosphatidylserine (ditetradecanoyl, n-C14:0) => CO2 + Phosphatidylethanolamine (ditetradecanoyl, n-C14:0)  (cytosol)
   Genes: WP_007092922.1 or WP_007096975.1

16. Glycerol-3-phosphate acyltransferase (C16:0), EC 2.3.1.15
   Glycerol 3-phosphate + Palmitoyl-ACP (n-C16:0ACP) => 1-hexadecanoyl-sn-glycerol 3-phosphate + Acyl carrier protein  (cytosol)

17. 1-hexadecanoyl-sn-glycerol 3-phosphate O-acyltransferase (n-C16:0), EC 2.3.1.51
   1-hexadecanoyl-sn-glycerol 3-phosphate + Palmitoyl-ACP (n-C16:0ACP) => Acyl carrier protein + 1,2-dihexadecanoyl-sn-glycerol 3-phosphate  (cytosol)
   Genes: WP_007096075.1 or WP_007096152.1

18. CDP-diacylglycerol synthetase (n-C16:0), EC 2.7.7.41
   CTP + H+ + 1,2-dihexadecanoyl-sn-glycerol 3-phosphate => CDP-1,2-dihexadecanoylglycerol + Diphosphate  (cytosol)
   Genes: WP_007094578.1

19. Phosphatidylserine syntase (n-C16:0), EC 2.7.8.8
   CDP-1,2-dihexadecanoylglycerol + L-Serine => CMP + H+ + Phosphatidylserine (dihexadecanoyl, n-C16:0)  (cytosol)

20. Phosphatidylserine decarboxylase (n-C16:0), EC 4.1.1.65
   H+ + Phosphatidylserine (dihexadecanoyl, n-C16:0) => CO2 + Phosphatidylethanolamine (dihexadecanoyl, n-C16:0)  (cytosol)
   Genes: WP_007092922.1 or WP_007096975.1

21. Phosphatidate phosphatase (n-C16:0), EC 3.1.3.4
   H2O + 1,2-dihexadecanoyl-sn-glycerol 3-phosphate => 1,2-Diacyl-sn-glycerol (dihexadecanoyl, n-C16:0) + Phosphate  (cytosol)
   Genes: WP_083777332.1

22. Diacylglycerol kinase (n-C16:0), EC 2.7.1.107
   1,2-Diacyl-sn-glycerol (dihexadecanoyl, n-C16:0) + ATP => ADP + H+ + 1,2-dihexadecanoyl-sn-glycerol 3-phosphate  (cytosol)

23. Glycerol-3-phosphate acyltransferase (C16:1), EC 2.3.1.15
   Glycerol 3-phosphate + Cis-hexadec-9-enoyl-[acyl-carrier protein] (n-C16:1) => 1-hexadec-9-enoyl-sn-glycerol 3-phosphate + Acyl carrier protein  (cytosol)

24. 1-hexadec-7-enoyl-sn-glycerol 3-phosphate O-acyltransferase (n-C16:1), EC 2.3.1.51
   1-hexadec-9-enoyl-sn-glycerol 3-phosphate + Cis-hexadec-9-enoyl-[acyl-carrier protein] (n-C16:1) => Acyl carrier protein + 1,2-dihexadec-9-enoyl-sn-glycerol 3-phosphate  (cytosol)
   Genes: WP_007096075.1 or WP_007096152.1

25. CDP-diacylglycerol synthetase (n-C16:1), EC 2.7.7.41
   CTP + H+ + 1,2-dihexadec-9-enoyl-sn-glycerol 3-phosphate => CDP-1,2-dihexadec-9-enoylglycerol + Diphosphate  (cytosol)
   Genes: WP_007094578.1

26. Phosphatidylserine syntase (n-C16:1), EC 2.7.8.8
   CDP-1,2-dihexadec-9-enoylglycerol + L-Serine => CMP + H+ + Phosphatidylserine (dihexadec-9-enoyl, n-C16:1)  (cytosol)

27. Phosphatidylserine decarboxylase (n-C16:1), EC 4.1.1.65
   H+ + Phosphatidylserine (dihexadec-9-enoyl, n-C16:1) => CO2 + Phosphatidylethanolamine (dihexadec-9enoyl, n-C16:1)  (cytosol)
   Genes: WP_007092922.1 or WP_007096975.1

28. Glycerol-3-phosphate acyltransferase (C18:0), EC 2.3.1.15
   Glycerol 3-phosphate + Octadecanoyl-ACP (n-C18:0ACP) => 1-octadecanoyl-sn-glycerol 3-phosphate + Acyl carrier protein  (cytosol)

29. 1-octadecanoyl-sn-glycerol 3-phosphate O-acyltransferase (n-C18:0), EC 2.3.1.51
   1-octadecanoyl-sn-glycerol 3-phosphate + Octadecanoyl-ACP (n-C18:0ACP) => Acyl carrier protein + 1,2-dioctadecanoyl-sn-glycerol 3-phosphate  (cytosol)
   Genes: WP_007096075.1 or WP_007096152.1

30. CDP-diacylglycerol synthetase (n-C18:0), EC 2.7.7.41
   CTP + H+ + 1,2-dioctadecanoyl-sn-glycerol 3-phosphate => CDP-1,2-dioctadecanoylglycerol + Diphosphate  (cytosol)
   Genes: WP_007094578.1

31. Phosphatidylserine syntase (n-C18:0), EC 2.7.8.8
   CDP-1,2-dioctadecanoylglycerol + L-Serine => CMP + H+ + Phosphatidylserine (dioctadecanoyl, n-C18:0)  (cytosol)

32. Phosphatidylserine decarboxylase (n-C18:0), EC 4.1.1.65
   H+ + Phosphatidylserine (dioctadecanoyl, n-C18:0) => CO2 + Phosphatidylethanolamine (dioctadecanoyl, n-C18:0)  (cytosol)
   Genes: WP_007092922.1 or WP_007096975.1

33. Glycerol-3-phosphate acyltransferase (C18:1), EC 2.3.1.15
   Glycerol 3-phosphate + Cis-octadec-11-enoyl-[acyl-carrier protein] (n-C18:1) => 1-octadec-11-enoyl-sn-glycerol 3-phosphate + Acyl carrier protein  (cytosol)

34. 1-octadec-7-enoyl-sn-glycerol 3-phosphate O-acyltransferase (n-C18:1), EC 2.3.1.51
   1-octadec-11-enoyl-sn-glycerol 3-phosphate + Cis-octadec-11-enoyl-[acyl-carrier protein] (n-C18:1) => Acyl carrier protein + 1,2-dioctadec-11-enoyl-sn-glycerol 3-phosphate  (cytosol)
   Genes: WP_007096075.1 or WP_007096152.1

35. Glycerol-3-phosphate dehydrogenase (NAD), EC 1.1.1.94
   Glycerol 3-phosphate + Nicotinamide adenine dinucleotide <=> Dihydroxyacetone phosphate + H+ + Nicotinamide adenine dinucleotide - reduced  (cytosol)
   Genes: WP_007095735.1

36. Lysophospholipase L2 (2-acylglycerophosphoethanolamine, n-C18:0), EC 3.1.1.5
   2-Acyl-sn-glycero-3-phosphoethanolamine (n-C18:0) + H2O => Sn-Glycero-3-phosphoethanolamine + H+ + Octadecanoate (n-C18:0)  (cytosol)

37. Glycerophosphodiester phosphodiesterase (Glycerophosphoethanolamine), EC 3.1.4.46
   Sn-Glycero-3-phosphoethanolamine + H2O => Ethanolamine + Glycerol 3-phosphate + H+  (cytosol)
   Genes: WP_007094869.1

38. Phospholipase A1 (phosphatidylethanolamine, n-C12:0) (periplasm)
   H2O + Phosphatidylethanolamine (didodecanoyl, n-C12:0) => 2-Acyl-sn-glycero-3-phosphoethanolamine (n-C12:0) + Dodecanoate (n-C12:0) + H+  (periplasm)

39. Phospholipase A1 (phosphatidylethanolamine, n-C14:1) (periplasm)
   H2O + Phosphatidylethanolamine (ditetradec-7-enoyl, n-C14:1) => 2-Acyl-sn-glycero-3-phosphoethanolamine (n-C14:1) + H+ + Tetradecenoate (n-C14:1)  (periplasm)

40. Phospholipase A1 (phosphatidylethanolamine, n-C18:0) (periplasm), EC 3.1.1.32
   H2O + Phosphatidylethanolamine (dioctadecanoyl, n-C18:0) => 2-Acyl-sn-glycero-3-phosphoethanolamine (n-C18:0) + H+ + Octadecanoate (n-C18:0)  (periplasm)

41. Phospholipase A1 (phosphatidylglycerol, n-C14:1) (periplasm)
   H2O + Phosphatidylglycerol (ditetradec-7-enoyl, n-C14:1) => 2-Acyl-sn-glycero-3-phosphoglycerol (n-C14:1) + H+ + Tetradecenoate (n-C14:1)  (periplasm)

42. Phospholipase A2 (phosphatidate, n-C12:0) (periplasm), EC 3.1.1.4
   H2O + 1,2-didodecanoyl-sn-glycerol 3-phosphate => 1-dodecanoyl-sn-glycerol 3-phosphate + Dodecanoate (n-C12:0) + H+  (periplasm)

43. Lysophospholipase L1 (2-acylglycerophosphotidate, n-C12:0) (periplasm), EC 3.1.1.5
   1-dodecanoyl-sn-glycerol 3-phosphate + H2O => Dodecanoate (n-C12:0) + Glycerol 3-phosphate + H+  (periplasm)

44. Phospholipase A2 (phosphatidate, n-C14:0) (periplasm), EC 3.1.1.4
   H2O + 1,2-ditetradecanoyl-sn-glycerol 3-phosphate => 1-tetradecanoyl-sn-glycerol 3-phosphate + H+ + Tetradecanoate (n-C14:0)  (periplasm)

45. Lysophospholipase L1 (2-acylglycerophosphotidate, n-C14:0) (periplasm), EC 3.1.1.5
   1-tetradecanoyl-sn-glycerol 3-phosphate + H2O => Glycerol 3-phosphate + H+ + Tetradecanoate (n-C14:0)  (periplasm)

46. Phospholipase A2 (phosphatidate, n-C16:0) (periplasm), EC 3.1.1.4
   H2O + 1,2-dihexadecanoyl-sn-glycerol 3-phosphate => 1-hexadecanoyl-sn-glycerol 3-phosphate + H+ + Hexadecanoate (n-C16:0)  (periplasm)

47. Lysophospholipase L1 (2-acylglycerophosphotidate, n-C16:0) (periplasm), EC 3.1.1.5
   1-hexadecanoyl-sn-glycerol 3-phosphate + H2O => Glycerol 3-phosphate + H+ + Hexadecanoate (n-C16:0)  (periplasm)

48. Phospholipase A2 (phosphatidate, n-C18:1) (periplasm)
   H2O + 1,2-dioctadec-11-enoyl-sn-glycerol 3-phosphate => 1-octadec-11-enoyl-sn-glycerol 3-phosphate + H+ + Octadecenoate (n-C18:1)  (periplasm)

49. Lysophospholipase L1 (2-acylglycerophosphotidate, n-C18:1) (periplasm)
   1-octadec-11-enoyl-sn-glycerol 3-phosphate + H2O => Glycerol 3-phosphate + H+ + Octadecenoate (n-C18:1)  (periplasm)

50. Phospholipase A2 (phosphatidylethanolamine, n-C14:0) (periplasm)
   H2O + Phosphatidylethanolamine (ditetradecanoyl, n-C14:0) => 1-Acyl-sn-glycero-3-phosphoethanolamine (n-C14:0) + H+ + Tetradecanoate (n-C14:0)  (periplasm)

51. Lysophospholipase L1 (2-acylglycerophosphoethanolamine, n-C14:0) (periplasm)
   1-Acyl-sn-glycero-3-phosphoethanolamine (n-C14:0) + H2O => Sn-Glycero-3-phosphoethanolamine + H+ + Tetradecanoate (n-C14:0)  (periplasm)

52. Phospholipase A2 (phosphatidylethanolamine, n-C16:0) (periplasm)
   H2O + Phosphatidylethanolamine (dihexadecanoyl, n-C16:0) => 1-Acyl-sn-glycero-3-phosphoethanolamine (n-C16:0) + H+ + Hexadecanoate (n-C16:0)  (periplasm)

53. Lysophospholipase L1 (2-acylglycerophosphoethanolamine, n-C16:0) (periplasm)
   1-Acyl-sn-glycero-3-phosphoethanolamine (n-C16:0) + H2O => Sn-Glycero-3-phosphoethanolamine + H+ + Hexadecanoate (n-C16:0)  (periplasm)

54. Phospholipase A2 (phosphatidylethanolamine, n-C16:1) (periplasm)
   H2O + Phosphatidylethanolamine (dihexadec-9enoyl, n-C16:1) => 1-Acyl-sn-glycero-3-phosphoethanolamine (n-C16:1) + H+ + Hexadecenoate (n-C16:1)  (periplasm)

55. Lysophospholipase L1 (2-acylglycerophosphoethanolamine, n-C16:1) (periplasm)
   1-Acyl-sn-glycero-3-phosphoethanolamine (n-C16:1) + H2O => Sn-Glycero-3-phosphoethanolamine + H+ + Hexadecenoate (n-C16:1)  (periplasm)

Genes: WP_007096075.1, WP_007096152.1, WP_007094578.1, WP_007095735.1, WP_007094869.1, WP_083777332.1, WP_007092922.1, WP_007096975.1

Subsystem: Glycerophospholipid metabolism